1-deoxy-D-xylulose 5-phosphate biosynthesis in Paraperlucidibaca baekdonensis

Class: Metabolic intermediate biosynthesis. Proteins placed by automatic annotation (unreviewed entries).

Sub-pathway: 1-deoxy-D-xylulose 5-phosphate from D-glyceraldehyde 3-phosphate and pyruvate
Step 1 of 1: 1-deoxy-D-xylulose-5-phosphate synthase (EC 2.2.1.7). Genes: dxs (DFR26_0087, A0A3E0H8I4)
  D-glyceraldehyde 3-phosphate + pyruvate + H(+) = 1-deoxy-D-xylulose 5-phosphate + CO2 [RHEA:12605]
